Lipoteichoic acid biosynthesis in Neobacillus massiliamazoniensis

Class: Cell wall biogenesis. Proteins placed by automatic annotation (unreviewed entries).

Member: D-alanine--[D-alanyl-carrier protein] ligase (EC 6.2.1.54). Genes: dltA_1 (BN000_00915, A0A0U1NSH8), dltA_2 (BN000_04007, A0A0U1P1K4)
  holo-[D-alanyl-carrier protein] + D-alanine + ATP = D-alanyl-[D-alanyl-carrier protein] + AMP + diphosphate [RHEA:55132]
Other members. Genes: BN000_00918 (A0A0U1NSJ6), dltC_1 (BN000_00917, A0A0U1NSK4), BN000_00916 (A0A0U1NTF8), dltD (BN000_04004, A0A0U1P132), dltC_2 (BN000_04005, A0A0U1P181), BN000_04006 (A0A0U1P186)
